One subsystem of EMBL GEMs Sulfitobacter pontiacus DSM 10014, a genome-scale metabolic model of Sulfitobacter pontiacus DSM 10014: 16 reactions and 14 genes.
The model file names no subsystems; reactions are grouped by the subsystem or pathway that their identifiers have in BiGG, VMH, KEGG or MetaCyc, so a group may be only a fragment of its pathway.

reaction | equation | compartment | EC | gene rule | PMID
3-deoxy -D-manno-octulosonic -acid 8-phosphate synthase | D-Arabinose 5-phosphate + H2O + Phosphoenolpyruvate => 3-Deoxy-D-manno-octulosonate 8-phosphate + Phosphate | cytosol | 2.5.1.55 | kdsA [WP_074634654_1] | -
3-deoxy-manno-octulosonate-8-phosphatase | H2O + 3-Deoxy-D-manno-octulosonate 8-phosphate => 3-Deoxy-D-manno-2-octulosonate + Phosphate | cytosol | 3.1.3.45 | - | -
3-deoxy-manno-octulosonate cytidylyltransferase | CTP + 3-Deoxy-D-manno-2-octulosonate => CMP-3-deoxy-D-manno-octulosonate + Diphosphate | cytosol | 2.7.7.38 | AB1495_RS05560 [WP_074636564_1] | -
3-deoxy-D-manno-octulosonic acid transferase | CMP-3-deoxy-D-manno-octulosonate + 2,3,2'3'-Tetrakis(beta-hydroxymyristoyl)-D-glucosaminyl-1,6-beta-D-glucosamine 1,4'-bisphosphate => CMP + H+ + KDO-lipid IV(A) | cytosol | 2.4.99.12 | AB1495_RS00560 [WP_074634445_1] | -
3-deoxy-D-manno-octulosonic acid transferase | CMP-3-deoxy-D-manno-octulosonate + KDO-lipid IV(A) => CMP + H+ + KDO(2)-lipid IV(A) | cytosol | 2.4.99.13 | AB1495_RS00560 [WP_074634445_1] | -
Endotoxin Synthesis (lauroyl transferase) | Dodecanoyl-ACP (n-C12:0ACP) + KDO(2)-lipid IV(A) => Acyl carrier protein + KDO(2)-lipid IV(A) with laurate | cytosol | 2.3.1.241 | AB1495_RS01185 [WP_074634532_1] | -
UDP-N-acetylglucosamine acyltransferase | (R)-3-Hydroxytetradecanoyl-[acyl-carrier protein] + UDP-N-acetyl-D-glucosamine <=> Acyl carrier protein + UDP-3-O-(3-hydroxytetradecanoyl)-N-acetylglucosamine | cytosol | 2.3.1.129 | lpxA [WP_074634958_1] or (AB1495_RS12200 [WP_005852881_1] and lpxA [WP_074634958_1]) | -
UDP-3-O-acetylglucosamine deacetylase | H2O + UDP-3-O-(3-hydroxytetradecanoyl)-N-acetylglucosamine => Acetate + UDP-3-O-(3-hydroxytetradecanoyl)-D-glucosamine | cytosol | 3.5.1.108 | lpxC [WP_074634781_1] | -
UDP-3-O-(3-hydroxymyristoyl)glucosamine acyltransferase | (R)-3-Hydroxytetradecanoyl-[acyl-carrier protein] + UDP-3-O-(3-hydroxytetradecanoyl)-D-glucosamine => Acyl carrier protein + H+ + UDP-2,3-bis(3-hydroxytetradecanoyl)glucosamine | cytosol | 2.3.1.191 | lpxD [WP_074634880_1] | -
Lipid A disaccaride synthase | 2,3-Bis(3-hydroxytetradecanoyl)-beta-D-glucosaminyl 1-phosphate + UDP-2,3-bis(3-hydroxytetradecanoyl)glucosamine => H+ + Lipid A Disaccharide + UDP | cytosol | 2.4.1.182 | WP_083350864.1 | -
Tetraacyldisaccharide 4'kinase | ATP + Lipid A Disaccharide => ADP + H+ + 2,3,2'3'-Tetrakis(beta-hydroxymyristoyl)-D-glucosaminyl-1,6-beta-D-glucosamine 1,4'-bisphosphate | cytosol | 2.7.1.130 | lpxK [WP_074636428_1] | -
UDP-sugar hydrolase | H2O + UDP-2,3-bis(3-hydroxytetradecanoyl)glucosamine => 2 H+ + 2,3-Bis(3-hydroxytetradecanoyl)-beta-D-glucosaminyl 1-phosphate + UMP | cytosol | 3.6.1.54 | - | -
Endotoxin Synthesis (myristoyl transferase) | KDO(2)-lipid IV(A) with laurate + Myristoyl-ACP (n-C14:0ACP) => Acyl carrier protein + KDO(2)-lipid (A) | cytosol | 2.3.1.243 | - | -
Lipid A transport via ABC system (periplasm) | ATP [cytosol] + H2O [cytosol] + KDO(2)-lipid (A) [cytosol] => ADP [cytosol] + H+ [cytosol] + Phosphate [cytosol] + KDO(2)-lipid (A) [periplasm] | several | - | AB1495_RS01760 [WP_005849313_1] or AB1495_RS10470 [WP_074635483_1] or AB1495_RS06850 [WP_074636189_1] | -
Phosphoethanolamine transferase (c-C16:1) | KDO(2)-lipid (A) + Phosphatidylethanolamine (dihexadec-9enoyl, n-C16:1) => 1,2-Diacyl-sn-glycerol (dihexadec-9-enoyl, n-C16:1) + Phosphoethanolamine KDO(2)-lipid (A) | periplasm | - | AB1495_RS06870 [WP_074636290_1] | -
Phosphoethanolamine lipid A transport via vector (periplasm to extracellular) | Phosphoethanolamine KDO(2)-lipid (A) [periplasm] => Phosphoethanolamine KDO(2)-lipid (A) [extracellular space] | several | - | - | -

Subsystem: Lipopolysaccharide Biosynthesis / Recycling